L-histidine biosynthesis in Bacillus gobiensis

Class: Amino-acid biosynthesis. Proteins placed by automatic annotation (unreviewed entries).

Sub-pathway: L-histidine from 5-phospho-alpha-D-ribose 1-diphosphate
Step 1 of 9: ATP phosphoribosyltransferase (EC 2.4.2.17). Genes: hisG (AM592_13155, A0A0M4FHX8)
  1-(5-phospho-beta-D-ribosyl)-ATP + diphosphate = 5-phospho-alpha-D-ribose 1-diphosphate + ATP [RHEA:18473]
Step 3 of 9: phosphoribosyl-AMP cyclohydrolase (EC 3.5.4.19); phosphoribosyl-ATP diphosphatase (EC 3.6.1.31). Genes: hisI (AM592_13125, A0A0M4FV65)
  1-(5-phospho-beta-D-ribosyl)-5'-AMP + H2O = 1-(5-phospho-beta-D-ribosyl)-5-[(5-phospho-beta-D-ribosylamino)methylideneamino]imidazole-4-carboxamide [RHEA:20049]
  1-(5-phospho-beta-D-ribosyl)-ATP + H2O = 1-(5-phospho-beta-D-ribosyl)-5'-AMP + diphosphate + H(+) [RHEA:22828]
Step 4 of 9: 1-(5-phosphoribosyl)-5-[(5-phosphoribosylamino)methylideneamino]imidazole-4-carboxamide isomerase (EC 5.3.1.16). Genes: hisA (AM592_13135, A0A0M4GA84)
  1-(5-phospho-beta-D-ribosyl)-5-[(5-phospho-beta-D-ribosylamino)methylideneamino]imidazole-4-carboxamide = 5-[(5-phospho-1-deoxy-D-ribulos-1-ylimino)methylamino]-1-(5-phospho-beta-D-ribosyl)imidazole-4-carboxamide [RHEA:15469]
Step 5 of 9: imidazole glycerol-phosphate synthase (EC 4.3.2.10). Genes: hisF (AM592_13130, A0A0M5JC30)
  5-[(5-phospho-1-deoxy-D-ribulos-1-ylimino)methylamino]-1-(5-phospho-beta-D-ribosyl)imidazole-4-carboxamide + L-glutamine = D-erythro-1-(imidazol-4-yl)glycerol 3-phosphate + 5-amino-1-(5-phospho-beta-D-ribosyl)imidazole-4-carboxamide + L-glutamate + H(+) [RHEA:24793]
Step 5 of 9: imidazole glycerol-phosphate synthase (EC 4.3.2.10); glutaminase (EC 3.5.1.2). Genes: hisH (AM592_13140, A0A0M4FSC1)
  5-[(5-phospho-1-deoxy-D-ribulos-1-ylimino)methylamino]-1-(5-phospho-beta-D-ribosyl)imidazole-4-carboxamide + L-glutamine = D-erythro-1-(imidazol-4-yl)glycerol 3-phosphate + 5-amino-1-(5-phospho-beta-D-ribosyl)imidazole-4-carboxamide + L-glutamate + H(+) [RHEA:24793]
  L-glutamine + H2O = L-glutamate + NH4(+) [RHEA:15889]
Step 6 of 9: imidazoleglycerol-phosphate dehydratase (EC 4.2.1.19). Genes: hisB (AM592_13145, A0A0M3RA20)
  D-erythro-1-(imidazol-4-yl)glycerol 3-phosphate = 3-(imidazol-4-yl)-2-oxopropyl phosphate + H2O [RHEA:11040]
Step 7 of 9: histidinol-phosphate transaminase (EC 2.6.1.9). Genes: hisC (AM592_07220, A0A0M4G8A4)
  L-histidinol phosphate + 2-oxoglutarate = 3-(imidazol-4-yl)-2-oxopropyl phosphate + L-glutamate [RHEA:23744]
Step 8 of 9: histidinol-phosphatase (EC 3.1.3.15). Genes: AM592_02240 (A0A0M3R8Z2), AM592_14130 (A0A0M3RA55), AM592_10750 (A0A0M4FUH1)
  L-histidinol phosphate + H2O = L-histidinol + phosphate [RHEA:14465]
Step 9 of 9: histidinol dehydrogenase (EC 1.1.1.23). Genes: hisD (AM592_13150, A0A0M4FRZ2)
  L-histidinol + 2 NAD(+) + H2O = L-histidine + 2 NADH + 3 H(+) [RHEA:20641]

Not placed at a step:
Other members. Genes: hisZ (AM592_13160, A0A0M4FYJ2)
